Protein homeostasis > ubiquitin-proteasome system > ubiquitin-fold protein conjugation > URM conjugation > ubiquitin-fold protein (URM1)
Lotus japonicus, MapMan bin assignment (PLAZA 5.0)

Identifier: 19.2.2.7.1
Parent bin: Protein homeostasis > ubiquitin-proteasome system > ubiquitin-fold protein conjugation > URM conjugation

Genes assigned to this bin (1):
- Lj1g0008204
